Pathway: Porphyrin metabolism - Mariluticola halotolerans
KEGG pathway mhar00860
Organism: Mariluticola halotolerans (Prokaryotes > Bacteria > Alphaproteobacteria > Mariluticola)
Derived from the reference map by orthology, which does not show that the pathway is active here.
Class: Metabolism > Metabolism of cofactors and vitamins

Porphyrins are a group of chemical compounds with the backbone ring structure consisting of four linked pyrrole units. Metal complexes of porphyrins, as well as those of corrinoids with the one-carbon shorter ring structure, play important biological roles. They include iron-containing heme, magnesium-containing chlorophyll, nickel-containing coenzyme F430 and cobalt-containing cobamide (such as vitamin B12 coenzyme) as shown in this map.

Cobalamin biosynthesis, anaerobic, uroporphyrinogen III => sirohydrochlorin => cobyrinate a,c-diamide (module M00924, partly present)
1) Uroporphyrinogen III => Precorrin 2. 2 S-Adenosyl-L-methionine + Uroporphyrinogen III <=> 2 S-Adenosyl-L-homocysteine + Precorrin 2 (R03194, EC 2.1.1.107). Catalysed by uroporphyrin-III C-methyltransferase / precorrin-2 dehydrogenase / sirohydrochlorin ferrochelatase: cysG (L1P08_05520), cysG (L1P08_15600); uroporphyrin-III C-methyltransferase: cobA (L1P08_09275).
2) Precorrin 2 => Sirohydrochlorin. Precorrin 2 + NAD+ <=> Sirohydrochlorin + NADH + H+ (R03947, EC 1.3.1.76). Catalysed by uroporphyrin-III C-methyltransferase / precorrin-2 dehydrogenase / sirohydrochlorin ferrochelatase: cysG.
3) Sirohydrochlorin => Cobalt-sirohydrochlorin. Sirohydrochlorin + Cobalt ion <=> Cobalt-sirohydrochlorin + 2 H+ (R05807, EC 4.99.1.3). Catalysed by sirohydrochlorin cobaltochelatase: L1P08_09315.
4) Cobalt-sirohydrochlorin => Cobalt-factor III. Cobalt-sirohydrochlorin + S-Adenosyl-L-methionine <=> Cobalt-factor III + S-Adenosyl-L-homocysteine (R05808, EC 2.1.1.151). Catalysed by precorrin-2/cobalt-factor-2 C20-methyltransferase: cobI (L1P08_09300).
5) Cobalt-factor III => Cobalt-precorrin 4. S-Adenosyl-L-methionine + Cobalt-factor III + Reduced acceptor <=> S-Adenosyl-L-homocysteine + Cobalt-precorrin 4 + Acceptor (R11580, EC 2.1.1.272). Catalysed by cobalt-precorrin 5A hydrolase / cobalt-factor III methyltransferase / precorrin-3B C17-methyltransferase: cobJ (L1P08_09295).
6) Cobalt-precorrin 4 => Cobalt-precorrin 5A. Cobalt-precorrin 4 + S-Adenosyl-L-methionine <=> Cobalt-precorrin 5A + S-Adenosyl-L-homocysteine (R05810, EC 2.1.1.271). Catalysed by precorrin-4/cobalt-precorrin-4 C11-methyltransferase: cobM (L1P08_09290).
7) Cobalt-precorrin 5A => Cobalt-precorrin 5B. Cobalt-precorrin 5A + H2O <=> Cobalt-precorrin 5B + Acetaldehyde (R07772, EC 3.7.1.12). Catalysed by cobalt-precorrin 5A hydrolase / cobalt-factor III methyltransferase / precorrin-3B C17-methyltransferase: cobJ.
8) Cobalt-precorrin 5B => Cobalt-precorrin 6. Cobalt-precorrin 5B + S-Adenosyl-L-methionine <=> Cobalt-precorrin 6 + S-Adenosyl-L-homocysteine (R07773, EC 2.1.1.195). Catalysed by cobalt-precorrin-5B (C1)-methyltransferase: L1P08_09280.
9) Cobalt-precorrin 6 => Cobalt-dihydro-precorrin 6. Cobalt-precorrin 6 + NADH + H+ <=> Cobalt-dihydro-precorrin 6 + NAD+ (R05812, EC 1.3.1.106). Catalysed by precorrin-6A/cobalt-precorrin-6A reductase: L1P08_09285.
10) Cobalt-dihydro-precorrin 6 => Cobalt-precorrin 7. Cobalt-dihydro-precorrin 6 + S-Adenosyl-L-methionine <=> Cobalt-precorrin 7 + S-Adenosyl-L-homocysteine + CO2 (R07774, EC 2.1.1.196). Catalysed by precorrin-6B C5,15-methyltransferase / cobalt-precorrin-6B C5,C15-methyltransferase: cbiE (L1P08_09305).
11) Cobalt-precorrin 7 => Cobalt-precorrin 8. Cobalt-precorrin 7 + S-Adenosyl-L-methionine <=> Cobalt-precorrin 8 + S-Adenosyl-L-homocysteine (R07775, EC 2.1.1.289). Catalysed by precorrin-6B C5,15-methyltransferase / cobalt-precorrin-6B C5,C15-methyltransferase: cbiE.
12) Cobalt-precorrin 8 <=> Cobyrinate (R05814, EC 5.4.99.60). Catalysed by precorrin-8X/cobalt-precorrin-8 methylmutase: L1P08_09310.
13) Cobyrinate => Cob(II)yrinate a,c diamide. Cobyrinate + 2 L-Glutamine + 2 ATP + 2 H2O <=> Cob(II)yrinate a,c diamide + 2 L-Glutamate + 2 ADP + 2 Orthophosphate (R05815, EC 6.3.5.11). Catalysed by cobyrinic acid a,c-diamide synthase: L1P08_09270.

Cobalamin biosynthesis, cobyrinate a,c-diamide => cobalamin (module M00122, partly present)
1) Cob(II)yrinate a,c diamide => Adenosyl cobyrinate a,c diamide. 2 ATP + 2 Cob(II)yrinate a,c diamide + [Reduced NADPH---hemoprotein reductase] <=> 2 Triphosphate + 2 Adenosyl cobyrinate a,c diamide + [Oxidized NADPH---hemoprotein reductase] (R12184, EC 2.5.1.17). Catalysed by cob(I)alamin adenosyltransferase: L1P08_12480; cob(I)alamin adenosyltransferase: cobO (L1P08_09350).
2) Adenosyl cobyrinate a,c diamide => Adenosyl cobyrinate hexaamide. Adenosyl cobyrinate a,c diamide + 4 L-Glutamine + 4 ATP + 4 H2O <=> Adenosyl cobyrinate hexaamide + 4 L-Glutamate + 4 Orthophosphate + 4 ADP (R05225, EC 6.3.5.10). Catalysed by adenosylcobyric acid synthase: L1P08_09265.
3) Adenosyl cobyrinate hexaamide => Adenosyl cobinamide. ATP + Adenosyl cobyrinate hexaamide + (R)-1-Aminopropan-2-ol <=> ADP + Orthophosphate + Adenosyl cobinamide (R07302, EC 6.3.1.10). Catalysed by adenosylcobinamide-phosphate synthase: cbiB (L1P08_09260).
4) Adenosyl cobinamide => Adenosyl cobinamide phosphate. Adenosyl cobinamide + ATP <=> Adenosyl cobinamide phosphate + ADP (R05221, EC 2.7.1.156). Catalysed by adenosylcobinamide kinase / adenosylcobinamide-phosphate guanylyltransferase: cobU (L1P08_09250). Alternatively: Adenosyl cobinamide + GTP <=> Adenosyl cobinamide phosphate + GDP (R06558, EC 2.7.1.156). Catalysed by adenosylcobinamide kinase / adenosylcobinamide-phosphate guanylyltransferase: cobU.
Alternative to steps 3-4: Adenosyl cobyrinate hexaamide => Adenosyl cobinamide phosphate. Adenosyl cobyrinate hexaamide + D-1-Aminopropan-2-ol O-phosphate + ATP <=> Adenosyl cobinamide phosphate + ADP + Orthophosphate (R06529, EC 6.3.1.10). Catalysed by adenosylcobinamide-phosphate synthase: cbiB.
5) Adenosyl cobinamide phosphate => Adenosine-GDP-cobinamide. Adenosyl cobinamide phosphate + GTP <=> Adenosine-GDP-cobinamide + Diphosphate (R05222, EC 2.7.7.62). Catalysed by adenosylcobinamide kinase / adenosylcobinamide-phosphate guanylyltransferase: cobU.
6) New starting compound: Dimethylbenzimidazole => N1-(5-Phospho-alpha-D-ribosyl)-5,6-dimethylbenzimidazole. Nicotinate D-ribonucleotide + Dimethylbenzimidazole <=> Nicotinate + N1-(5-Phospho-alpha-D-ribosyl)-5,6-dimethylbenzimidazole + H+ (R04148, EC 2.4.2.21). Catalysed by nicotinate-nucleotide--dimethylbenzimidazole phosphoribosyltransferase: cobT (L1P08_02020).
7) N1-(5-Phospho-alpha-D-ribosyl)-5,6-dimethylbenzimidazole => alpha-Ribazole. Reaction R04594. No gene is listed for this step.
8) Adenosine-GDP-cobinamide + alpha-Ribazole => Cobamide coenzyme. Cobamide coenzyme + GMP <=> Adenosine-GDP-cobinamide + alpha-Ribazole (R05223, EC 2.7.8.26). Catalysed by adenosylcobinamide-GDP ribazoletransferase: L1P08_02015.

Cobalamin biosynthesis, aerobic, uroporphyrinogen III => precorrin 2 => cobyrinate a,c-diamide (module M00925, partly present)
1) Uroporphyrinogen III => Precorrin 2. Reaction R03194 (cysG, cobA), as in step 1 of module M00924.
2) Precorrin 2 => Precorrin 3A. S-Adenosyl-L-methionine + Precorrin 2 <=> S-Adenosyl-L-homocysteine + Precorrin 3A + H+ (R03948, EC 2.1.1.130). Catalysed by precorrin-2/cobalt-factor-2 C20-methyltransferase: cobI.
3) Precorrin 3A => Precorrin 3B. Reaction R05217. No gene is listed for this step.
4) Precorrin 3B => Precorrin 4. S-Adenosyl-L-methionine + Precorrin 3B <=> S-Adenosyl-L-homocysteine + Precorrin 4 (R05180, EC 2.1.1.131). Catalysed by cobalt-precorrin 5A hydrolase / cobalt-factor III methyltransferase / precorrin-3B C17-methyltransferase: cobJ.
5) Precorrin 4 => Precorrin 5. S-Adenosyl-L-methionine + Precorrin 4 <=> S-Adenosyl-L-homocysteine + Precorrin 5 (R05181, EC 2.1.1.133). Catalysed by precorrin-4/cobalt-precorrin-4 C11-methyltransferase: cobM.
6) Precorrin 5 => Precorrin 6X. Reaction R05219. No gene is listed for this step.
7) Precorrin 6X => Precorrin 6Y. Precorrin 6Y + NADP+ <=> Precorrin 6X + NADPH + H+ (R05150, EC 1.3.1.54). Catalysed by precorrin-6A/cobalt-precorrin-6A reductase: L1P08_09285.
8) Precorrin 6Y => Precorrin 8X. 2 S-Adenosyl-L-methionine + Precorrin 6Y <=> 2 S-Adenosyl-L-homocysteine + Precorrin 8X + CO2 (R05149, EC 2.1.1.132). Catalysed by precorrin-6B C5,15-methyltransferase / cobalt-precorrin-6B C5,C15-methyltransferase: cbiE.
9) Precorrin 8X <=> Hydrogenobyrinate (R05177, EC 5.4.99.61). Catalysed by precorrin-8X/cobalt-precorrin-8 methylmutase: L1P08_09310.
10) Hydrogenobyrinate => Hydrogenobyrinate a,c diamide. Hydrogenobyrinate + 2 L-Glutamine + 2 ATP + 2 H2O <=> Hydrogenobyrinate a,c diamide + 2 Orthophosphate + 2 L-Glutamate + 2 ADP (R05224, EC 6.3.5.9). Catalysed by cobyrinic acid a,c-diamide synthase: L1P08_09270.
11) Hydrogenobyrinate a,c diamide => Cob(II)yrinate a,c diamide. Hydrogenobyrinate a,c diamide + Cobalt ion + ATP + H2O <=> Cob(II)yrinate a,c diamide + Orthophosphate + ADP + H+ (R05227, EC 6.6.1.2). Catalysed by cobaltochelatase CobN: cobN (L1P08_09355); cobaltochelatase CobS: cobS (L1P08_12705); cobaltochelatase CobT: cobT (L1P08_12700).

Heme biosynthesis, plants and bacteria, glutamate => heme (module M00121, partly present)
1) L-Glutamate => L-Glutamyl-tRNA(Glu). tRNA(Glu) + L-Glutamate + ATP <=> L-Glutamyl-tRNA(Glu) + Diphosphate + AMP (R05578, EC 6.1.1.17). Catalysed by glutamyl-tRNA synthetase: gltX (L1P08_02075), gltX (L1P08_02965).
2) L-Glutamyl-tRNA(Glu) => (S)-4-Amino-5-oxopentanoate. Reaction R04109. No gene is listed for this step.
3) (S)-4-Amino-5-oxopentanoate => 5-Aminolevulinate. Reaction R02272. No gene is listed for this step.
4) 5-Aminolevulinate => Porphobilinogen. 2 5-Aminolevulinate <=> Porphobilinogen + 2 H2O (R00036, EC 4.2.1.24). Catalysed by porphobilinogen synthase: hemB (L1P08_06635).
5) Porphobilinogen => Hydroxymethylbilane. 4 Porphobilinogen + H2O <=> Hydroxymethylbilane + 4 Ammonia (R00084, EC 2.5.1.61). Catalysed by hydroxymethylbilane synthase: hemC (L1P08_11640).
6) Hydroxymethylbilane => Uroporphyrinogen III. Hydroxymethylbilane <=> Uroporphyrinogen III + H2O (R03165, EC 4.2.1.75). Catalysed by uroporphyrinogen-III synthase: L1P08_11635, L1P08_13480.
7) Uroporphyrinogen III => Coproporphyrinogen III. Uroporphyrinogen III <=> Coproporphyrinogen III + 4 CO2 (R03197, EC 4.1.1.37). Catalysed by uroporphyrinogen decarboxylase: hemE (L1P08_11150).
8) Coproporphyrinogen III => Protoporphyrinogen IX. Coproporphyrinogen III + Oxygen <=> Protoporphyrinogen IX + 2 CO2 + 2 H2O (R03220, EC 1.3.3.3). Catalysed by coproporphyrinogen III oxidase: hemF (L1P08_15860).
9) Protoporphyrinogen IX => Protoporphyrin. Protoporphyrinogen IX + 3 Acceptor <=> Protoporphyrin + 3 Reduced acceptor (R12605, EC 1.3.99.-). Catalysed by protoporphyrinogen IX oxidase: L1P08_00360, hemJ (L1P08_11155).
10) Protoporphyrin => Heme. Protoporphyrin + Fe2+ <=> Heme + 2 H+ (R00310, EC 4.98.1.1). Catalysed by protoporphyrin/coproporphyrin ferrochelatase: hemH (L1P08_13330).

Further reactions
Coproporphyrin III => Fe-coproporphyrin III. Fe-coproporphyrin III + 2 H+ <=> Coproporphyrin III + Fe2+ (R11329, EC 4.99.1.9). Catalysed by protoporphyrin/coproporphyrin ferrochelatase: hemH.
Glycine => 5-Aminolevulinate. Succinyl-CoA + Glycine <=> 5-Aminolevulinate + CoA + CO2 (R00830, EC 2.3.1.37). Catalysed by 5-aminolevulinate synthase: hemA (L1P08_08240).
Sirohydrochlorin => Siroheme. Siroheme + 2 H+ <=> Fe2+ + Sirohydrochlorin (R02864, EC 4.99.1.4). Catalysed by uroporphyrin-III C-methyltransferase / precorrin-2 dehydrogenase / sirohydrochlorin ferrochelatase: cysG.
Cob(I)yrinate a,c diamide => Adenosyl cobyrinate a,c diamide. Cob(I)yrinate a,c diamide + ATP <=> Adenosyl cobyrinate a,c diamide + Triphosphate (R05220, EC 2.5.1.17). Catalysed by cob(I)alamin adenosyltransferase: L1P08_12480; cob(I)alamin adenosyltransferase: cobO.
Uroporphyrinogen I => Coproporphyrinogen I. Uroporphyrinogen I <=> Coproporphyrinogen I + 4 CO2 (R04972, EC 4.1.1.37). Catalysed by uroporphyrinogen decarboxylase: hemE.
Fe2+ => Fe3+. Oxygen + 4 Fe2+ + 4 H+ <=> 4 Fe3+ + 2 H2O (R00078, EC 1.16.3.1). Catalysed by bacterioferritin: bfr (L1P08_08580).
Heme => Heme O. Heme + H2O + trans,trans-Farnesyl diphosphate <=> Heme O + Diphosphate (R07411, EC 2.5.1.141). Catalysed by heme o synthase: L1P08_07685.
Heme O => Heme A. Heme O + H2O + 2 Acceptor <=> Heme A + 2 Reduced acceptor (R07412, EC 1.17.99.9). Catalysed by heme a synthase: L1P08_06490.
Heme => Biliverdin-IX-delta + Fe2+. Heme + 3 Reduced acceptor + 3 Oxygen <=> Biliverdin-IX-delta + CO + Fe2+ + 3 Acceptor + 3 H2O (R11816, EC 1.14.99.58). Catalysed by heme oxygenase (biliverdin-IX-beta and delta-forming): L1P08_07450.
Heme => Biliverdin-IX-beta + Fe2+. Heme + 3 Reduced acceptor + 3 Oxygen <=> Biliverdin-IX-beta + CO + Fe2+ + 3 Acceptor + 3 H2O (R11817, EC 1.14.99.58). Catalysed by heme oxygenase (biliverdin-IX-beta and delta-forming): L1P08_07450.
Cob(I)alamin => Cobamide coenzyme. ATP + Cob(I)alamin <=> Triphosphate + Cobamide coenzyme (R01492, EC 2.5.1.17). Catalysed by cob(I)alamin adenosyltransferase: L1P08_12480; cob(I)alamin adenosyltransferase: cobO.
Cobinamide => Adenosyl cobinamide. ATP + Cobinamide <=> Triphosphate + Adenosyl cobinamide (R07268, EC 2.5.1.17). Catalysed by cob(I)alamin adenosyltransferase: L1P08_12480; cob(I)alamin adenosyltransferase: cobO.

Compounds on the reference map, across all species
L-Glutamate; Heme; Glycine; L-Threonine; Cobamide coenzyme; 5-Aminolevulinate; Bilirubin; Biliverdin; Cytochrome c; Cob(II)alamin; Siroheme; Cob(I)alamin; Porphobilinogen; Aquacob(III)alamin; Hydroxymethylbilane; Uroporphyrinogen III; Protoporphyrinogen IX; Hemoglobin; Chlorophyllide; Protoporphyrin; Precorrin 2; Uroporphyrin III; 4,5-Dioxopentanoate; Cyanocobalamin; Protochlorophyllide; L-Glutamyl-tRNA(Glu); Transferrin[Fe(II)]2; Dimethylbenzimidazole; Transferrin[Fe(III)]2; (R)-1-Aminopropan-2-ol; Coproporphyrinogen III; Aminoimidazole ribotide; Magnesium protoporphyrin; (S)-4-Amino-5-oxopentanoate; D-1-Aminopropan-2-ol O-phosphate; Magnesium protoporphyrin monomethyl ester; N1-(5-Phospho-alpha-D-ribosyl)-5,6-dimethylbenzimidazole; Chlorophyll a; Chlorophyll b; Uroporphyrinogen I; Uroporphyrin I; Coproporphyrinogen I; Coproporphyrin I; Coproporphyrin III; Precorrin 3A; Cobyrinate; Cobinamide; alpha-Ribazole; Coenzyme F430; Sirohydrochlorin; Apoferritin; Apotransferrin; Oxyhemoglobin; Myoglobin; Cytochrome a; Catalase; Peroxidase; (3Z)-Phycocyanobilin; Bilirubin beta-diglucuronide; L-Urobilinogen; I-Urobilinogen; D-Urobilinogen; L-Urobilin; Urobilin; D-Urobilin; Pheophytin a; Bacteriopheophytin; (3Z)-Phycoerythrobilin; (3Z)-Phytochromobilin; Precorrin 6Y; Precorrin 6X; Hydrogenobyrinate; Precorrin 3B; Precorrin 4; Precorrin 8X; Precorrin 5; Hydrogenobyrinate a,c diamide; Cob(II)yrinate a,c diamide; Cob(I)yrinate a,c diamide; Adenosyl cobyrinate a,c diamide; Adenosyl cobyrinate hexaamide; Adenosyl cobinamide; Adenosyl cobinamide phosphate; Adenosine-GDP-cobinamide; Bacteriochlorophyll a; Bacteriochlorophyll b; Cobalt-sirohydrochlorin; Cobalt-precorrin 4; Cobalt-precorrin 6; Cobalt-dihydro-precorrin 6; Cobalt-precorrin 8; 15,16-Dihydrobiliverdin; 13(1)-Hydroxy-magnesium-protoporphyrin IX 13-monomethyl ester; 13(1)-Oxo-magnesium-protoporphyrin IX 13-monomethyl ester; Divinylprotochlorophyllide; Divinyl chlorophyllide a; Divinylchlorophyll a; Zn-Bacteriochlorophyll a; L-Threonine O-3-phosphate; Fe2+; Fe3+; Heme A; Heme O; Cobalt-precorrin 5A; Cobalt-precorrin 5B; Cobalt-precorrin 7; 7(1)-Hydroxychlorophyllide a; Chlorophyllide b; Cobalt-factor III; Pheophorbide a; Red chlorophyll catabolite; Pyropheophorbide a; Primary fluorescent chlorophyll catabolite; 7(1)-Hydroxychlorophyll a; 3-Vinylbacteriochlorophyllide a; 3-Hydroxyethylbacteriochlorophyllide a; 3-Hydroxyethylchlorophyllide a; Bacteriochlorophyllide a; Bacteriochlorophyllide b; 8-Ethyl-12-methyl-3-vinylbacteriochlorophyllide d; Bacteriochlorophyllide d; Bacteriochlorophyllide c; Bacteriochlorophyll d; Bacteriochlorophyll c; Ferritin; 5-Oxo-delta-bilirubin; Geranylgeranyl bacteriochlorophyllide a; Fe-coproporphyrin III; 8,12-Diethyl-3-vinylbacteriochlorophyllide d; 12-Ethyl-8-propyl-3-vinylbacteriochlorophyllide d; 12-Ethyl-8-isobutyl-3-vinylbacteriochlorophyllide d; 8-Ethyl-12-methylbacteriochlorophyllide d; 8,12-Diethylbacteriochlorophyllide d; 12-Ethyl-8-propylbacteriochlorophyllide d; 12-Ethyl-8-isobutylbacteriochlorophyllide d; Geranylgeranyl bacteriochlorophyllide b; Nickel-sirohydrochlorin; Nickel-sirohydrochlorin a,c-diamide; 15,17(3)-Seco-F430-17(3)-acid; Bacteriochlorophyllide e; Biliverdin-IX-delta; Biliverdin-IX-beta; 5-Hydroxybenzimidazole; 12,18-Didecarboxysiroheme; Dihydro-heme d1; Heme d1; 5-Methoxybenzimidazole; 5-Methoxy-6-methylbenzimidazole

Related pathways
Purine metabolism; Alanine, aspartate and glutamate metabolism; Glycine, serine and threonine metabolism; Riboflavin metabolism
